Organism: Paraclostridium bifermentans DSM 14991, genome GCF_019916025.1 (Clostridia); 11 of 11 orthologous groups of one pathway present.

- Cdd, Cytidine deaminase (COG0295; EC 3.5.4.5): KXZ80_RS03655 (WP_021429957.1, 133 aa)
- SsnA, Cytosine deaminase (COG0402; EC 3.5.4.1): KXZ80_RS02065 (WP_021434052.1, 442 aa), KXZ80_RS10370 (WP_021433407.1, 424 aa)
- Upp, Uracil phosphoribosyltransferase (COG0035; EC 2.4.2.9): KXZ80_RS01175 (WP_021430412.1, 209 aa)
- PyrR, Uracil phosphoribosyltransferase (COG2065; EC 2.4.2.9): KXZ80_RS12935 (WP_021433853.1, 177 aa)
- Udk, Uridine kinase (COG0572; EC 2.7.1.48): KXZ80_RS12550 (WP_021429643.1, 209 aa), KXZ80_RS14160 (WP_021431696.1, 551 aa)
- DeoA, Thymidine phosphorylase (COG0213; EC 2.4.2.4): KXZ80_RS08505 (WP_021433058.1, 434 aa), KXZ80_RS12570 (WP_021433803.1, 441 aa)
- NrdB, Ribonucleotide reductase beta subunit (COG0208; EC 1.17.4.1): KXZ80_RS07180 (WP_021432798.1, 323 aa)
- NrdA, Ribonucleotide reductase alpha subunit (COG0209; EC 1.17.4.1): KXZ80_RS07175 (WP_021432797.1, 699 aa), KXZ80_RS12385 (WP_021433775.1, 708 aa)
- Tdk, Thymidine kinase (COG1435; EC 2.7.1.21): KXZ80_RS01140 (WP_021434199.1, 191 aa)
- Udp, Uridine phosphorylase (COG2820; EC 2.4.2.3): KXZ80_RS08195 (WP_021432996.1, 268 aa)
- URH1, Pyrimidine-specific ribonucleoside hydrolase (COG1957; EC 3.2.2.8): KXZ80_RS09015 (WP_021433149.1, 322 aa)

Pathway or system: Pyrimidine salvage.
